Dimethylallyl diphosphate biosynthesis in Candidatus Photodesmus blepharonis

Class: Isoprenoid biosynthesis. Proteins placed by automatic annotation (unreviewed entries).

Sub-pathway: dimethylallyl diphosphate from (2E)-4-hydroxy-3-methylbutenyl diphosphate
Step 1 of 1: 4-hydroxy-3-methylbut-2-enyl diphosphate reductase (EC 1.17.7.4). Genes: ispH (CF67_05028, A0A084CMI2)
  isopentenyl diphosphate + 2 oxidized [2Fe-2S]-[ferredoxin] + H2O = (2E)-4-hydroxy-3-methylbut-2-enyl diphosphate + 2 reduced [2Fe-2S]-[ferredoxin] + 2 H(+) [RHEA:24488]
  dimethylallyl diphosphate + 2 oxidized [2Fe-2S]-[ferredoxin] + H2O = (2E)-4-hydroxy-3-methylbut-2-enyl diphosphate + 2 reduced [2Fe-2S]-[ferredoxin] + 2 H(+) [RHEA:24825]
